A KEGG organism pathway
Organism: Mumia qirimensis (Prokaryotes > Bacteria > Actinomycetota > Mumia)
Derived from the reference map by orthology, which does not show that the pathway is active here.
Only part of this genome's gene assignments is listed here.

Reactions:
- Chloroacetaldehyde => Chloroacetic acid. Chloroacetaldehyde + NAD+ + H2O <=> Chloroacetic acid + NADH + H+ (R05286, EC 1.2.1.3). Catalysed by aldehyde dehydrogenase (NAD+): AB3M34_17885.
- Chloroacetic acid => Glycolate. Chloroacetic acid + H2O <=> Glycolate + Hydrochloric acid (R05287, EC 3.8.1.2). Catalysed by 2-haloacid dehalogenase: AB3M34_13310.
- trans-3-Chloroallyl aldehyde => trans-3-Chloroacrylic acid. trans-3-Chloroallyl aldehyde + H2O <=> trans-3-Chloroacrylic acid + 2 H+ (R05237, EC 1.2.1.3). Catalysed by aldehyde dehydrogenase (NAD+): AB3M34_17885.
- cis-3-Chloroallyl aldehyde => cis-3-Chloroacrylic acid. cis-3-Chloroallyl aldehyde + H2O <=> cis-3-Chloroacrylic acid + 2 H+ (R05238, EC 1.2.1.3). Catalysed by aldehyde dehydrogenase (NAD+): AB3M34_17885.

Name of this pathway: Chloroalkane and chloroalkene degradation - Mumia qirimensis
KEGG pathway mqr00625
Class: Metabolism > Xenobiotics biodegradation and metabolism
